Nitrogen metabolism in Prunus yedoensis var. nudiflora

Class: Energy metabolism. Proteins placed by automatic annotation (unreviewed entries).

Other members. Genes: Pyn_37474 (A0A314Y5U5)
